RNA polymerase - Leptospira kirschneri
KEGG pathway lkr03020
Organism: Leptospira kirschneri (Prokaryotes > Bacteria > Spirochaetota > Leptospira)
The steps and any description are KEGG's general ones. This genome's genes are matched to them by orthology.
Class: Genetic Information Processing > Transcription

## Genes
- rpoB (FH602_19675): DNA-directed RNA polymerase subunit beta [K03043; EC 2.7.7.6]
- rpoC (FH602_19670): DNA-directed RNA polymerase subunit beta' [K03046; EC 2.7.7.6]
- FH602_20165: DNA-directed RNA polymerase subunit alpha [K03040; EC 2.7.7.6]
